Peptidoglycan biosynthesis - Moraxella nasibovis
KEGG pathway mnj00550
Organism: Moraxella nasibovis (Prokaryotes > Bacteria > other Gammaproteobacteria > Moraxella)
Derived from the reference map by orthology, which does not show that the pathway is active here.
Class: Metabolism > Glycan biosynthesis and metabolism

Peptidoglycan is a macromolecule made of long aminosugar strands cross-linked by short peptides. It forms the cell wall in bacteria surrounding the cytoplasmic membrane. The glycan strands are typically comprised of repeating N-acetylglucosamine (GlcNAc) and N-acetylmuramic acid (MurNAc) disaccharides. Each MurNAc is linked to a peptide of three to five amino acid residues. Disaccharide subunits are first assembled on the cytoplasmic side of the bacterial membrane on a polyisoprenoid anchor (lipid I and II). Polymerization of disaccharide subunits by transglycosylases and cross-linking of glycan strands by transpeptidases occur on the other side of the membrane. Bacterial cell wall biosynthesis inhibitors form a major class of antibiotics.

Reactions:
  UDP-N-acetyl-alpha-D-glucosamine => UDP-N-acetyl-3-(1-carboxyvinyl)-D-glucosamine. Phosphoenolpyruvate + UDP-N-acetyl-alpha-D-glucosamine <=> UDP-N-acetyl-3-(1-carboxyvinyl)-D-glucosamine + Orthophosphate (R00660, EC 2.5.1.7). Catalysed by UDP-N-acetylglucosamine 1-carboxyvinyltransferase: murA (LU290_09485).
  UDP-N-acetyl-3-(1-carboxyvinyl)-D-glucosamine => UDP-N-acetylmuramate. UDP-N-acetylmuramate + NAD+ <=> UDP-N-acetyl-3-(1-carboxyvinyl)-D-glucosamine + NADH + H+ (R03191, EC 1.3.1.98). Catalysed by UDP-N-acetylmuramate dehydrogenase: murB (LU290_02820).
  UDP-N-acetylmuramate => UDP-N-acetylmuramoyl-L-alanine. ATP + UDP-N-acetylmuramate + L-Alanine <=> ADP + Orthophosphate + UDP-N-acetylmuramoyl-L-alanine (R03193, EC 6.3.2.8). Catalysed by UDP-N-acetylmuramate--alanine ligase: murC (LU290_01990).
  UDP-N-acetylmuramoyl-L-alanine => UDP-N-acetylmuramoyl-L-alanyl-D-glutamate. ATP + UDP-N-acetylmuramoyl-L-alanine + D-Glutamate <=> ADP + Orthophosphate + UDP-N-acetylmuramoyl-L-alanyl-D-glutamate (R02783, EC 6.3.2.9). Catalysed by UDP-N-acetylmuramoylalanine--D-glutamate ligase: murD (LU290_01540).
  UDP-N-acetylmuramoyl-L-alanyl-gamma-D-glutamyl-L-lysine + D-Alanyl-D-alanine => UDPMurNAc(oyl-L-Ala-D-gamma-Glu-L-Lys-D-Ala-D-Ala). ATP + UDP-N-acetylmuramoyl-L-alanyl-gamma-D-glutamyl-L-lysine + D-Alanyl-D-alanine <=> ADP + Orthophosphate + UDPMurNAc(oyl-L-Ala-D-gamma-Glu-L-Lys-D-Ala-D-Ala) (R04573, EC 6.3.2.10). Catalysed by UDP-N-acetylmuramoyl-tripeptide--D-alanyl-D-alanine ligase: LU290_09525.
  UDPMurNAc(oyl-L-Ala-D-gamma-Glu-L-Lys-D-Ala-D-Ala) + di-trans,poly-cis-Undecaprenyl phosphate => MurAc(oyl-L-Ala-D-gamma-Glu-L-Lys-D-Ala-D-Ala)-diphospho-undecaprenol. UDPMurNAc(oyl-L-Ala-D-gamma-Glu-L-Lys-D-Ala-D-Ala) + di-trans,poly-cis-Undecaprenyl phosphate <=> UMP + MurAc(oyl-L-Ala-D-gamma-Glu-L-Lys-D-Ala-D-Ala)-diphospho-undecaprenol (R05629, EC 2.7.8.13). Catalysed by phospho-N-acetylmuramoyl-pentapeptide-transferase: mraY (LU290_09520).
  MurAc(oyl-L-Ala-D-gamma-Glu-L-Lys-D-Ala-D-Ala)-diphospho-undecaprenol => Undecaprenyl-diphospho-N-acetylmuramoyl-(N-acetylglucosamine)-L-alanyl-gamma-D-glutamyl-L-lysyl-D-alanyl-D-alanine. MurAc(oyl-L-Ala-D-gamma-Glu-L-Lys-D-Ala-D-Ala)-diphospho-undecaprenol + UDP-N-acetyl-alpha-D-glucosamine <=> Undecaprenyl-diphospho-N-acetylmuramoyl-(N-acetylglucosamine)-L-alanyl-gamma-D-glutamyl-L-lysyl-D-alanyl-D-alanine + UDP (R05662, EC 2.4.1.227). Catalysed by UDP-N-acetylglucosamine--N-acetylmuramyl-(pentapeptide) pyrophosphoryl-undecaprenol N-acetylglucosamine transferase: murG (LU290_01970).
  UDP-N-acetylmuramoyl-L-alanyl-D-glutamate => UDP-N-acetylmuramoyl-L-alanyl-gamma-D-glutamyl-meso-2,6-diaminopimelate. ATP + UDP-N-acetylmuramoyl-L-alanyl-D-glutamate + meso-2,6-Diaminoheptanedioate <=> ADP + Orthophosphate + UDP-N-acetylmuramoyl-L-alanyl-gamma-D-glutamyl-meso-2,6-diaminopimelate (R02788, EC 6.3.2.13). Catalysed by UDP-N-acetylmuramoyl-L-alanyl-D-glutamate--2,6-diaminopimelate ligase: LU290_09545.
  UDP-N-acetylmuramoyl-L-alanyl-gamma-D-glutamyl-meso-2,6-diaminopimelate + D-Alanyl-D-alanine => UDP-N-acetylmuramoyl-L-alanyl-D-glutamyl-6-carboxy-L-lysyl-D-alanyl-D-alanine. ATP + UDP-N-acetylmuramoyl-L-alanyl-gamma-D-glutamyl-meso-2,6-diaminopimelate + D-Alanyl-D-alanine <=> ADP + Orthophosphate + UDP-N-acetylmuramoyl-L-alanyl-D-glutamyl-6-carboxy-L-lysyl-D-alanyl-D-alanine (R04617, EC 6.3.2.10). Catalysed by UDP-N-acetylmuramoyl-tripeptide--D-alanyl-D-alanine ligase: LU290_09525.
  UDP-N-acetylmuramoyl-L-alanyl-D-glutamyl-6-carboxy-L-lysyl-D-alanyl-D-alanine + di-trans,poly-cis-Undecaprenyl phosphate => Undecaprenyl-diphospho-N-acetylmuramoyl-L-alanyl-D-glutamyl-meso-2,6-diaminopimeloyl-D-alanyl-D-alanine. UDP-N-acetylmuramoyl-L-alanyl-D-glutamyl-6-carboxy-L-lysyl-D-alanyl-D-alanine + di-trans,poly-cis-Undecaprenyl phosphate <=> UMP + Undecaprenyl-diphospho-N-acetylmuramoyl-L-alanyl-D-glutamyl-meso-2,6-diaminopimeloyl-D-alanyl-D-alanine (R05630, EC 2.7.8.13). Catalysed by phospho-N-acetylmuramoyl-pentapeptide-transferase: mraY.
  Undecaprenyl-diphospho-N-acetylmuramoyl-L-alanyl-D-glutamyl-meso-2,6-diaminopimeloyl-D-alanyl-D-alanine => Undecaprenyl-diphospho-N-acetylmuramoyl-(N-acetylglucosamine)-L-alanyl-D-glutamyl-meso-2,6-diaminopimeloyl-D-alanyl-D-alanine. Undecaprenyl-diphospho-N-acetylmuramoyl-L-alanyl-D-glutamyl-meso-2,6-diaminopimeloyl-D-alanyl-D-alanine + UDP-N-acetyl-alpha-D-glucosamine <=> Undecaprenyl-diphospho-N-acetylmuramoyl-(N-acetylglucosamine)-L-alanyl-D-glutamyl-meso-2,6-diaminopimeloyl-D-alanyl-D-alanine + UDP (R05032, EC 2.4.1.227). Catalysed by UDP-N-acetylglucosamine--N-acetylmuramyl-(pentapeptide) pyrophosphoryl-undecaprenol N-acetylglucosamine transferase: murG.
  UDP-N-acetyl-3-(1-carboxyvinyl)-D-glucosamine => UDP-N-acetylmuramate. UDP-N-acetylmuramate + NADP+ <=> UDP-N-acetyl-3-(1-carboxyvinyl)-D-glucosamine + NADPH + H+ (R03192, EC 1.3.1.98). Catalysed by UDP-N-acetylmuramate dehydrogenase: murB.
  D-Alanine <=> D-Alanyl-D-alanine. ATP + 2 D-Alanine <=> ADP + Orthophosphate + D-Alanyl-D-alanine (R01150, EC 6.3.2.4). Catalysed by D-alanine-D-alanine ligase: LU290_02005.
  trans,trans-Farnesyl diphosphate => di-trans,poly-cis-Undecaprenyl diphosphate. trans,trans-Farnesyl diphosphate + 8 Isopentenyl diphosphate <=> di-trans,poly-cis-Undecaprenyl diphosphate + 8 Diphosphate (R06447, EC 2.5.1.31). Catalysed by undecaprenyl diphosphate synthase: uppS (LU290_04410).
  di-trans,poly-cis-Undecaprenyl diphosphate => di-trans,poly-cis-Undecaprenyl phosphate. di-trans,poly-cis-Undecaprenyl diphosphate + H2O <=> di-trans,poly-cis-Undecaprenyl phosphate + Orthophosphate (R05627, EC 3.6.1.27). Catalysed by undecaprenyl-diphosphatase: LU290_04135.

Other genes on the map:
  mtgA (LU290_06680): monofunctional biosynthetic peptidoglycan transglycosylase [K03814; EC 2.4.99.28]
  LU290_08400: PBP1A family penicillin-binding protein [K05366; EC 2.4.99.28, 3.4.16.4]
  mrcB (LU290_02385): penicillin-binding protein 1B [K05365; EC 2.4.99.28, 3.4.16.4]
  LU290_01555: putative lipid II flippase FtsW [K03588; EC 2.4.99.28]
  rodA (LU290_04190): rod shape-determining protein RodA [K05837; EC 2.4.99.28]
  mrdA (LU290_06470): penicillin-binding protein 2 [K05515; EC 3.4.16.4]
  LU290_09550: penicillin-binding protein 2 [K03587; EC 3.4.16.4]
  LU290_08100: D-alanyl-D-alanine carboxypeptidase [K07258; EC 3.4.16.4]
  dacB (LU290_06320): D-alanyl-D-alanine carboxypeptidase/D-alanyl-D-alanine-endopeptidase [K07259; EC 3.4.16.4, 3.4.21.-]
  LU290_05690: M15 family metallopeptidase [K07260; EC 3.4.17.14]
